MapMan bin: Photosynthesis > photophosphorylation > chlororespiration > NADH dehydrogenase-like (NDH) complex > assembly and maintenance > Cpn60 chaperonin heterodimer > subunit beta
Species: Brassica rapa
Database: MapMan bin assignment (PLAZA 5.0)
Identifier: 1.1.8.1.6.2.2
Parent bin: Photosynthesis > photophosphorylation > chlororespiration > NADH dehydrogenase-like (NDH) complex > assembly and maintenance > Cpn60 chaperonin heterodimer

Genes assigned to this bin (5):
BraA03t10646Z, BraA03t12975Z, BraA05t20640Z, BraA07t29058Z, BraA08t32121Z
